TP53BP1
Organism: Homo sapiens
Evidence: text mining, prediction, high-throughput screens or automatic expansion of pathway diagrams; not curated as such by hand
Identifier: Q12888
Protein name: TP53-binding protein 1

Text-mined or predicted regulation:
- EGF (Pro-epidermal growth factor) acts on TP53BP1 [BEL-Large-Corpus; PMID 17081983]
- MAPK8 (Mitogen-activated protein kinase 8) acts on TP53BP1 [NetworKIN; PMID 17570479]
- PRKCA (Protein kinase C alpha type) acts on TP53BP1 [NetworKIN; PMID 17570479]
- PRKDC (DNA-dependent protein kinase catalytic subunit) acts on TP53BP1 [NetworKIN; PMID 17570479]
- TFPI2 (Tissue factor pathway inhibitor 2) acts on TP53BP1 [REACH; PMID 19176521]
- FOS (Protein c-Fos) induces transcription of TP53BP1 [ExTRI, PAZAR, DoRothEA confidence D; PMID 8524315, 8910340, 9448005]
- FOSB+JUN complex induces transcription of TP53BP1 [ExTRI; PMID 11007452, 8524315, 8910340]
- FOSB+JUNB complex induces transcription of TP53BP1 [ExTRI; PMID 11007452, 8524315, 8910340]
- FOSB+JUND complex induces transcription of TP53BP1 [ExTRI; PMID 11007452, 8524315, 8910340]
- FOSL1+JUN complex induces transcription of TP53BP1 [ExTRI; PMID 11007452, 8524315, 8910340]
- FOSL1+JUNB complex induces transcription of TP53BP1 [ExTRI; PMID 11007452, 8524315, 8910340]
- FOSL1+JUND complex induces transcription of TP53BP1 [ExTRI; PMID 11007452, 8524315, 8910340]
- FOSL2+JUN complex induces transcription of TP53BP1 [ExTRI; PMID 11007452, 8524315, 8910340]
- FOSL2+JUNB complex induces transcription of TP53BP1 [ExTRI; PMID 11007452, 8524315, 8910340]
- FOSL2+JUND complex induces transcription of TP53BP1 [ExTRI; PMID 11007452, 8524315, 8910340]
- FOS+JUN complex induces transcription of TP53BP1 [ExTRI; PMID 11007452, 8524315, 8910340]
- FOS+JUNB complex induces transcription of TP53BP1 [ExTRI; PMID 11007452, 8524315, 8910340]
- FOS+JUND complex induces transcription of TP53BP1 [ExTRI; PMID 11007452, 8524315, 8910340]
- JUN complex induces transcription of TP53BP1 [ExTRI; PMID 11007452, 8524315, 8910340]
- JUNB complex induces transcription of TP53BP1 [ExTRI; PMID 11007452, 8524315, 8910340]
- JUNB+JUND complex induces transcription of TP53BP1 [ExTRI; PMID 11007452, 8524315, 8910340]
- JUND complex induces transcription of TP53BP1 [ExTRI; PMID 11007452, 8524315, 8910340]
- JUN+JUNB complex induces transcription of TP53BP1 [ExTRI; PMID 11007452, 8524315, 8910340]
- JUN+JUND complex induces transcription of TP53BP1 [ExTRI; PMID 11007452, 8524315, 8910340]
- JUN (Transcription factor Jun) induces transcription of TP53BP1 [ExTRI; PMID 8910340, 9448005]
- MYOD1 (Myoblast determination protein 1) induces transcription of TP53BP1 [ExTRI; PMID 10835425, 9448005]
- MYOG (Myogenin) induces transcription of TP53BP1 [ExTRI; PMID 10835425, 9448005]
- RELA (Transcription factor p65) induces transcription of TP53BP1 [ExTRI; PMID 8524315, 8910340]
- JUND (Transcription factor JunD) induces transcription of TP53BP1 [ExTRI; PMID 11007452]
- MYC (Myc proto-oncogene protein) induces transcription of TP53BP1 [ExTRI; PMID 10835425]
- NFE2L2 (Nuclear factor erythroid 2-related factor 2) induces transcription of TP53BP1 [ExTRI, ReMap, DoRothEA confidence D; PMID 23045680]
- NFKB1 complex induces transcription of TP53BP1 [ExTRI; PMID 10835425]
- NFKB1+NFKB2 complex induces transcription of TP53BP1 [ExTRI; PMID 10835425]
- NFKB1+REL complex induces transcription of TP53BP1 [ExTRI; PMID 10835425]
- NFKB1+RELA complex induces transcription of TP53BP1 [ExTRI; PMID 10835425]
- NFKB1+RELB complex induces transcription of TP53BP1 [ExTRI; PMID 10835425]
- NFKB2 complex induces transcription of TP53BP1 [ExTRI; PMID 10835425]
- NFKB2+REL complex induces transcription of TP53BP1 [ExTRI; PMID 10835425]
- NFKB2+RELA complex induces transcription of TP53BP1 [ExTRI; PMID 10835425]
- NFKB2+RELB complex induces transcription of TP53BP1 [ExTRI; PMID 10835425]
- REL complex induces transcription of TP53BP1 [ExTRI; PMID 10835425]
- RELA complex induces transcription of TP53BP1 [ExTRI; PMID 10835425]
- RELA+RELB complex induces transcription of TP53BP1 [ExTRI; PMID 10835425]
- RELB complex induces transcription of TP53BP1 [ExTRI; PMID 10835425]
- REL+RELA complex induces transcription of TP53BP1 [ExTRI; PMID 10835425]
- REL+RELB complex induces transcription of TP53BP1 [ExTRI; PMID 10835425]
- STAT1 (Signal transducer and activator of transcription 1-alpha/beta) induces transcription of TP53BP1 [GEREDB, HOCOMOCO, JASPAR, PAZAR, DoRothEA confidence C; PMID 15784679]
- TFAP2A (Transcription factor AP-2-alpha) induces transcription of TP53BP1 [ExTRI; PMID 10835425]
- TFDP1 (Transcription factor Dp-1) induces transcription of TP53BP1 [ExTRI; PMID 9233764]
- Transcription factors without a cited paper, each regulates transcription of TP53BP1: ATF1, BACH1, EOMES, FOXK2, GLYR1, MAFG, MXI1, NFE2, NFE2L1, NFYB, RFX5, SP2, TBP [ReMap, DoRothEA confidence D]; ATF7, KMT2A, NFYA [ARACNe-GTEx, ReMap, DoRothEA confidence C]; CEBPA, CTCF, E2F1, ETS1 [PAZAR, DoRothEA confidence D]; PBX3 [ENCODE-proximal]; RFX1 [JASPAR, ReMap, DoRothEA confidence C]
- Phosphorylation at Ser6 by PRKDC [KEA; PMID 17570479]
- Phosphorylation at Ser25 by TP53BP1 [REACH; PMID 21680038]; PRKDC [KEA; PMID 17570479]; PPP5C [Reactome]
- Phosphorylation at Ser29 by PRKDC [KEA; PMID 17570479]
- Phosphorylation at Ser176 by GSK3B [REACH; PMID 29328365]
- Phosphorylation at Ser178 by GSK3B [REACH; PMID 29328365]
- Phosphorylation at Ser316 by PRKCA [KEA; PMID 17570479]
- Phosphorylation at Ser380 by CDK1 [REACH, RLIMS-P, Sparser; PMID 21524151, 25607646]; CDK2 [KEA; PMID 17570479]; MAPK8 [KEA; PMID 17570479]
- Phosphorylation at Ser500 by MAPK8 [KEA; PMID 17570479]
- Phosphorylation at Ser552 by CDK1 [KEA; PMID 17570479]; MAPK8 [KEA; PMID 17570479]
- Phosphorylation at Ser784 by PRKDC [KEA; PMID 17570479]
- Phosphorylation at Ser831 by PRKDC [KEA; PMID 17570479]
- Phosphorylation at Ser1028 by MAPK8 [KEA; PMID 17570479]
- Phosphorylation at Thr1056 by CDK1 [KEA; PMID 17570479]; GSK3B [KEA; PMID 17570479]; EGF [BEL-Large-Corpus; PMID 17081983]; MAPK8 [KEA; PMID 17570479]
- Phosphorylation at Ser1114 by CDK2 [KEA; PMID 17570479]; MAPK8 [KEA; PMID 17570479]
- Phosphorylation at Thr1609 by PLK1 [Sparser; PMID 25789670]
- Phosphorylation at Ser1618 by CDK1 [Sparser; PMID 25789670]
- Phosphorylation at Ser1634 by PRKCA [KEA; PMID 17570479]
- Phosphorylation at Ser1635 by CDK1 [KEA; PMID 17570479]; GSK3B [KEA; PMID 17570479]; MAPK8 [KEA; PMID 17570479]
- Phosphorylation at Thr1638 by GSK3B [KEA; PMID 17570479]; CDK2 [KEA; PMID 17570479]; MAPK8 [KEA; PMID 17570479]
- Phosphorylation at Ser1778 by TFPI2 [REACH; PMID 19176521]; PPP5C [Reactome]